Multi-process regulation > phosphatidylinositol and inositol phosphate system > biosynthesis > inositol phosphate kinase activities > inositol trisphosphate kinase (ITPK4)
Brassica rapa, MapMan bin assignment (PLAZA 5.0)

Identifier: 27.5.1.5.4
Parent bin: Multi-process regulation > phosphatidylinositol and inositol phosphate system > biosynthesis > inositol phosphate kinase activities

Genes assigned to this bin (1):
- BraA05t19399Z
